Organism: Xenopus tropicalis

Inferred computationally, by protein orthology, from the curated human pathway; names of forms and residue numbers follow that pathway's proteins.

Steps in order:

Step 1: apo-UQCRFS1 binds LYRM7
Equation: lyrm7 + uqcrfs1 => UQCRFS1(1-274):LYRM7
Takes place in: mitochondrial matrix
Catalysed by: lyrm7, protein folding chaperone
Where:
  UQCRFS1(1-274):LYRM7 = complex of lyrm7, uqcrfs1
References, PMID: 29243944, 28380382, 23168492, 36757047
Followed by: step 2

Step 2: 2Fe-2S is inserted in UQCRFS1
Equation: UQCRFS1(1-274):LYRM7 [mitochondrial matrix] + FXN:NFS1:ISD11:ISCU:2Fe-2S Cluster [mitochondrial matrix] => FXN:ISD11:NFS1:ISCU [mitochondrial matrix] + holo-UQCRFS1(1-274) [mitochondrial inner membrane] + lyrm7 [mitochondrial matrix]
Catalysed by: FXN:NFS1:ISD11:ISCU:2Fe-2S Cluster [mitochondrial matrix], iron chaperone activity (active unit: FXN(81-210))
Activated by: HSPA9:HSCB [mitochondrial matrix]
Where:
  FXN:NFS1:ISD11:ISCU:2Fe-2S Cluster = complex of 2 ISCU-1, 2 LYRM4, 2 2Fe-2S cluster, 2 FXN(81-210), 2 PXLP-K258-NFS1-1
  2Fe-2S cluster = di-mu-sulfido-diiron(0)
  PXLP-K258-NFS1-1: with N6-pyridoxal phosphate-L-lysine at 258
  FXN:ISD11:NFS1:ISCU = complex of 2 ISCU-1, 2 LYRM4, 2 FXN(81-210), 2 PXLP-K258-NFS1-1
  holo-UQCRFS1(1-274) = complex of 2Fe-2S, uqcrfs1
  HSPA9:HSCB = complex of HSPA9, HSCB
References, PMID: 29243944, 28380382
Followed by: step 1

Genes (8): fxn, hscb, hspa9, iscu, lyrm4, lyrm7, nfs1, uqcrfs1

Pathway: Complex III assembly
Reactome R-XTR-9865881; GO: mitochondrial respiratory chain complex III assembly (GO:0034551)

Part of: Respiratory electron transport

References, PMID: 34969438, 37828827, 25914718, 29733856, 37823874, 28844695, 30030361